Pathway: Fluorobenzoate degradation - Dietzia timorensis
KEGG pathway dtm00364
Organism: Dietzia timorensis (Prokaryotes > Bacteria > Actinomycetota > Dietzia)
Genes are placed on KEGG's reference pathway by orthology. The organism may not use every step.
Class: Metabolism > Xenobiotics biodegradation and metabolism

## Reactions
2-Fluorobenzoate => 2-Fluorocyclohexadiene-cis,cis-1,2-diol-1-carboxylate. 2-Fluorobenzoate + NADH + H+ + Oxygen <=> 2-Fluorocyclohexadiene-cis,cis-1,2-diol-1-carboxylate + NAD+ (R08100, EC 1.14.12.10). Catalysed by benzoate/toluate 1,2-dioxygenase subunit alpha: BJL86_1205; benzoate/toluate 1,2-dioxygenase subunit beta: BJL86_1204; benzoate/toluate 1,2-dioxygenase reductase component: BJL86_1203.
2-Fluorobenzoate => 6-Fluorocyclohexadiene-cis,cis-1,2-diol-1-carboxylate. 2-Fluorobenzoate + NADH + H+ + Oxygen <=> 6-Fluorocyclohexadiene-cis,cis-1,2-diol-1-carboxylate + NAD+ (R08101, EC 1.14.12.10). Catalysed by benzoate/toluate 1,2-dioxygenase subunit alpha: BJL86_1205; benzoate/toluate 1,2-dioxygenase subunit beta: BJL86_1204; benzoate/toluate 1,2-dioxygenase reductase component: BJL86_1203.
3-Fluorocatechol => 2-Fluoro-cis,cis-muconate. 3-Fluorocatechol + Oxygen <=> 2-Fluoro-cis,cis-muconate (R08114, EC 1.13.11.1). Catalysed by catechol 1,2-dioxygenase: BJL86_1206.
4-Fluorocatechol => 3-Fluoro-cis,cis-muconate. 4-Fluorocatechol + Oxygen <=> 3-Fluoro-cis,cis-muconate (R08115, EC 1.13.11.1). Catalysed by catechol 1,2-dioxygenase: BJL86_1206.
3-Fluoro-cis,cis-muconate <=> 4-Fluoromuconolactone (R08116, EC 5.5.1.1). Catalysed by muconate cycloisomerase: BJL86_1207.
3-Fluorobenzoate => 3-Fluorocyclohexadiene-cis,cis-1,2-diol-1-carboxylate. 3-Fluorobenzoate + NADH + Oxygen + H+ <=> 3-Fluorocyclohexadiene-cis,cis-1,2-diol-1-carboxylate + NAD+ (R08108, EC 1.14.12.10). Catalysed by benzoate/toluate 1,2-dioxygenase subunit alpha: BJL86_1205; benzoate/toluate 1,2-dioxygenase subunit beta: BJL86_1204; benzoate/toluate 1,2-dioxygenase reductase component: BJL86_1203.
3-Fluorocyclohexadiene-cis,cis-1,2-diol-1-carboxylate => 3-Fluorocatechol. 3-Fluorocyclohexadiene-cis,cis-1,2-diol-1-carboxylate + NAD+ <=> 3-Fluorocatechol + NADH + CO2 + H+ (R08111, EC 1.3.1.25). Catalysed by dihydroxycyclohexadiene carboxylate dehydrogenase: BJL86_1202.
3-Fluorobenzoate => 5-Fluorocyclohexadiene-cis,cis-1,2-diol-1-carboxylate. 3-Fluorobenzoate + NADH + H+ + Oxygen <=> 5-Fluorocyclohexadiene-cis,cis-1,2-diol-1-carboxylate + NAD+ (R08109, EC 1.14.12.10). Catalysed by benzoate/toluate 1,2-dioxygenase subunit alpha: BJL86_1205; benzoate/toluate 1,2-dioxygenase subunit beta: BJL86_1204; benzoate/toluate 1,2-dioxygenase reductase component: BJL86_1203.
5-Fluorocyclohexadiene-cis,cis-1,2-diol-1-carboxylate => 4-Fluorocatechol. 5-Fluorocyclohexadiene-cis,cis-1,2-diol-1-carboxylate + NAD+ <=> 4-Fluorocatechol + NADH + CO2 + H+ (R08112, EC 1.3.1.25). Catalysed by dihydroxycyclohexadiene carboxylate dehydrogenase: BJL86_1202.
4-Fluorobenzoate => 4-Fluorocyclohexadiene-cis,cis-1,2-diol-1-carboxylate. 4-Fluorobenzoate + NADH + H+ + Oxygen <=> 4-Fluorocyclohexadiene-cis,cis-1,2-diol-1-carboxylate + NAD+ (R08110, EC 1.14.12.10). Catalysed by benzoate/toluate 1,2-dioxygenase subunit alpha: BJL86_1205; benzoate/toluate 1,2-dioxygenase subunit beta: BJL86_1204; benzoate/toluate 1,2-dioxygenase reductase component: BJL86_1203.
4-Fluorocyclohexadiene-cis,cis-1,2-diol-1-carboxylate => 4-Fluorocatechol. 4-Fluorocyclohexadiene-cis,cis-1,2-diol-1-carboxylate + NAD+ <=> 4-Fluorocatechol + NADH + CO2 + H+ (R08113, EC 1.3.1.25). Catalysed by dihydroxycyclohexadiene carboxylate dehydrogenase: BJL86_1202.
